Organism: Homo sapiens

Components:
1. TRERF1 (Transcriptional-regulating factor 1, UniProt Q96PN7)
2. DNTTIP1 (Deoxynucleotidyltransferase terminal-interacting protein 1, UniProt Q9H147)

hu.MAP: huMAP3_02407.1
Evidence: machine learning method evidence used in automatic assertion (ECO:0008004)

Complex: Predicted complex DNTTIP1-TRERF1
Complex Portal accession: CPX-18572